Pathway: Taurine and hypotaurine metabolism - Stenotrophomonas pavanii
KEGG pathway spaq00430
Organism: Stenotrophomonas pavanii (Prokaryotes > Bacteria > other Gammaproteobacteria > Stenotrophomonas)
Projected from a reference pathway through KEGG orthologs, so not all of it need apply to this organism.
Only part of this genome's gene assignments is listed here.
Class: Metabolism > Metabolism of other amino acids

Reactions
- Taurine => 5-L-Glutamyl-taurine. (5-L-Glutamyl)-peptide + Taurine <=> Peptide + 5-L-Glutamyl-taurine (R01687, EC 2.3.2.2). Catalysed by gamma-glutamyltranspeptidase / glutathione hydrolase: ggt (STNY_R16720), ggt (STNY_R35400).
